Ascorbate and aldarate metabolism - Naegleria gruberi
KEGG pathway ngr00053
Organism: Naegleria gruberi (Eukaryotes > Protists > Heterolobosea > Tetramitia)
Genes are placed on KEGG's reference pathway by orthology. The organism may not use every step.
Class: Metabolism > Carbohydrate metabolism

## UDP-GlcA/GalA biosynthesis, UDP-Glc => UDP-GlcA => UDP-GalA (module M00999, complete in this genome)
1. UDP-glucose => UDP-glucuronate. UDP-glucose + H2O + 2 NAD+ <=> UDP-glucuronate + 2 NADH + 2 H+ (R00286, EC 1.1.1.22). Catalysed by UDPglucose 6-dehydrogenase: NAEGRDRAFT_58202, NAEGRDRAFT_61772.
2. UDP-glucuronate <=> UDP-D-galacturonate (R01385, EC 5.1.3.6). Catalysed by UDP-glucuronate 4-epimerase: NAEGRDRAFT_81312.

## Ascorbate biosynthesis, animals, glucose-1P => ascorbate (module M00129, partly present)
1. D-Glucose 1-phosphate => UDP-glucose. UTP + D-Glucose 1-phosphate <=> Diphosphate + UDP-glucose (R00289, EC 2.7.7.9). Catalysed by UTP--glucose-1-phosphate uridylyltransferase: NAEGRDRAFT_81056.
2. UDP-glucose => UDP-glucuronate. Reaction R00286 (NAEGRDRAFT_58202, NAEGRDRAFT_61772), as in step 1 of module M00999.
3. UDP-glucuronate <=> beta-D-Glucuronoside. UDP-glucuronate + ROH <=> UDP + beta-D-Glucuronoside (R01383, EC 2.4.1.17). Catalysed by glucuronosyltransferase: NAEGRDRAFT_72667.
4. beta-D-Glucuronoside => D-Glucuronate. Reaction R01478. No gene is listed for this step.
5. D-Glucuronate <=> L-Gulonate. L-Gulonate + NADP+ <=> D-Glucuronate + NADPH + H+ (R01481, EC 1.1.1.2). Catalysed by alcohol dehydrogenase (NADP+): NAEGRDRAFT_60591.
6. L-Gulonate <=> L-Gulono-1,4-lactone. Reaction R02933. No gene is listed for this step.
7. L-Gulono-1,4-lactone => Ascorbate. L-Gulono-1,4-lactone + Oxygen <=> L-xylo-Hexulonolactone + Hydrogen peroxide (R03184, EC 1.1.3.8). Catalysed by L-gulonolactone oxidase: NAEGRDRAFT_62943. Then: Ascorbate <=> L-xylo-Hexulonolactone (R00647). Non-enzymatic. Alternatively: L-Gulono-1,4-lactone + Oxygen <=> Ascorbate + Hydrogen peroxide (R10053, EC 1.1.3.8). Catalysed by L-gulonolactone oxidase: NAEGRDRAFT_62943.

## Further reactions
  UDP-glucuronate => D-Glucuronate. UDP-glucuronate + H2O <=> UDP + D-Glucuronate (R08615, EC 2.4.1.17). Catalysed by glucuronosyltransferase: NAEGRDRAFT_72667.
  D-Glucuronolactone <=> D-Glucarate. D-Glucuronolactone + NAD+ + 2 H2O <=> D-Glucarate + NADH + H+ (R02957, EC 1.2.1.3). Catalysed by aldehyde dehydrogenase (NAD+): NAEGRDRAFT_39494, NAEGRDRAFT_44855, NAEGRDRAFT_77543, NAEGRDRAFT_81202; aldehyde dehydrogenase family 7 member A1: NAEGRDRAFT_35633.
  2,5-Dioxopentanoate <=> 2-Oxoglutarate. 2,5-Dioxopentanoate + NADP+ + H2O <=> 2-Oxoglutarate + NADPH + H+ (R00264, EC 1.2.1.3). Catalysed by aldehyde dehydrogenase (NAD+): NAEGRDRAFT_39494, NAEGRDRAFT_44855, NAEGRDRAFT_77543, NAEGRDRAFT_81202.

## Modules complete in this genome
  UDP-GlcA/GalA biosynthesis, UDP-Glc => UDP-GlcA => UDP-GalA (M00999)
